Non-homologous end-joining - Gloeophyllum trabeum
KEGG pathway gtr03450
Organism: Gloeophyllum trabeum (Eukaryotes > Fungi > Basidiomycetes > Agaricomycetes)
Genes are placed on KEGG's reference pathway by orthology. The organism may not use every step.
Class: Genetic Information Processing > Replication and repair

Nonhomologous end joining (NHEJ) eliminates DNA double-strand breaks (DSBs) by direct ligation. NHEJ involves binding of the KU heterodimer to double-stranded DNA ends, recruitment of DNA-PKcs (MRX complex in yeast), processing of ends, and recruitment of the DNA ligase IV (LIG4)-XRCC4 complex, which brings about ligation. A recent study shows that bacteria accomplish NHEJ using just two proteins (Ku and DNA ligase), whereas eukaryotes require many factors. NHEJ repairs DSBs at all stages of the cell cycle, bringing about the ligation of two DNA DSBs without the need for sequence homology, and so is error-prone.

Genes
  GLOTRDRAFT_62376: Ku DNA-binding complex, Ku70 subunit [K10884]
  GLOTRDRAFT_113623: SPOC domain-like protein [K10885]
  GLOTRDRAFT_61337: hypothetical protein [K10887; EC 3.1.-.-]
  GLOTRDRAFT_39839: DNA ligase/mRNA capping enzyme [K10777; EC 6.5.1.1]
  GLOTRDRAFT_75200: DNA ligase 4 [K10777; EC 6.5.1.1]
  GLOTRDRAFT_140854: DNA repair exonuclease [K10865]
  GLOTRDRAFT_100013: Nucleotidyltransferase [K10981; EC 2.7.7.7]
  GLOTRDRAFT_76422: Nucleotidyltransferase [K10981; EC 2.7.7.7]
  GLOTRDRAFT_141125: PIN domain-like protein [K04799; EC 3.1.-.-]
